# Toll-like receptor signaling pathway - Dipodomys ordii (Ord's kangaroo rat)
KEGG pathway dord04620
Organism: Dipodomys ordii (Ord's kangaroo rat) (Eukaryotes > Animals > Mammals > Rodents)
Projected from a reference pathway through KEGG orthologs, so not all of it need apply to this organism.
Class: Organismal Systems > Immune system

Interactions and regulation (reference wiring, genes placed by orthology):
- Tlr1 binds Tlr2.
- Tlr2 activates Rac1 and the complex of Myd88 + Tollip + Tirap.
- Rac1 activates Pik3cd group (Pik3cd, Pik3cb, Pik3ca, Pik3r1, Pik3r3, 106000559 [PIK3CA_B_D]).
- Pik3cd group indirectly activates Akt1/Akt3/Akt2.
- Akt1/Akt3/Akt2 indirectly activates Nfkb1/Rela.
- Nfkb1/Rela induces expression of Tnf, Il1b, Il6, Il12a/Il12b, Cxcl8, Ccl5, 105983386 [CCL3] and 105983398 [CCL4].
- Ly96 binds Tlr4.
- Tlr4 activates Myd88 and 105985511 [TIRP].
- 105985511 [TIRP] activates Ticam1.
- Ticam1 activates Traf3 and the complex of Traf6 + Ripk1.
- The complex of Traf6 + Ripk1 activates Map3k7/106001529 [MAP3K7].
- Map3k7/106001529 [MAP3K7] activates Ikbkb, Map2k3/Map2k6 and Map2k4/Map2k7 by phosphorylation.
- Ikbkb phosphorylates Nfkbia.
- Nfkbia inhibits Nfkb1/Rela.
- Map2k4/Map2k7 phosphorylates Mapk10/Mapk9/Mapk8.
- Mapk10/Mapk9/Mapk8 phosphorylates Fos.
- Fos induces expression of Tnf, Il1b, Il6, Il12a/Il12b, Cxcl8, Ccl5, 105983386 [CCL3] and 105983398 [CCL4].
- Map2k3/Map2k6 phosphorylates Mapk13/Mapk14/105992729 [P38].
- Mapk13/Mapk14/105992729 [P38] activates Fos.
- Traf3 activates the complex of Tbk1 + Ikbke.
- The complex of Tbk1 + Ikbke activates Irf7 and Irf3 by phosphorylation.
- Irf7 induces expression of 105988955 [IFNA] group (105988955 [IFNA], 105988956 [IFNA], 105988976 [IFNA], 105988979 [IFNA], 105988997 [IFNA], 105988998 [IFNA], 105989000 [IFNA]) and Ifnb1.
- Irf3 induces expression of Cd40, Cd80, Cd86, Ifnb1, Cxcl10, Cxcl11 and Cxcl9.
- Myd88 activates the complex of Irak1 + Irak4 and Fadd/106002598 [FADD].
- Fadd/106002598 [FADD] activates Casp8.
- The complex of Irak1 + Irak4 activates Traf6.
- Traf6 activates Map3k7/106001529 [MAP3K7] and Irf5.
- Irf5 induces expression of Tnf, Il1b, Il6, Il12a/Il12b, Cxcl8, Ccl5, 105983386 [CCL3], 105988955 [IFNA] group and Ifnb1.
- Irf5 is linked to 105983398 [CCL4] (relation type not given).
- Tlr6 binds Tlr2.
- Cd14 activates Tlr4.
- The complex of Myd88 + Tirap activates Traf6.
- Tab1 binds Tab2 and Map3k7/106001529 [MAP3K7].
- The complex of Ikbkb + Chuk + Ikbkg activates Nfkb1.
- Tlr5 activates Myd88.
- Ripk1 inhibits Traf6.
- Map3k8 inhibits Nfkb1.
- Map3k8 phosphorylates Map2k1/Map2k2.
- Map2k1/Map2k2 phosphorylates Mapk3/Mapk1.
- Mapk3/Mapk1 activates Fos.
- 105994585 [TLR9] activates Myd88.
- Myd88 activates Irak1.
- Tlr3 activates Ticam1.
- Tlr7/Tlr8 binds Myd88.
- Irak4 binds Traf6.
- Irak4 activates Irak1 by phosphorylation.
- Irak1 activates Irf7 by phosphorylation.
- Traf6 activates Irf7 by phosphorylation.
- Spp1 activates Irf7.
- Chuk phosphorylates Irf7.
- 105988955 [IFNA] group activates Ifnar1/Ifnar2.
- Ifnar1/Ifnar2 activates Jak1 and Tyk2.
- Tyk2 activates the complex of Irf9 + Stat2 + Stat1.
- The complex of Irf9 + Stat2 + Stat1 induces expression of Cxcl10 and Cxcl11.
- Jak1 activates the complex of Irf9 + Stat2 + Stat1.
- Ifnb1 activates Ifnar1/Ifnar2.
- Stat1 induces expression of Cxcl9.

Genes:
- Pik3cd (105999080): phosphatidylinositol 4,5-bisphosphate 3-kinase catalytic subunit delta isoform isoform X1 [K00922; EC 2.7.1.153]
- Pik3cb (105999614): phosphatidylinositol 4,5-bisphosphate 3-kinase catalytic subunit beta isoform [K00922; EC 2.7.1.153]
- 106000559: phosphatidylinositol 4,5-bisphosphate 3-kinase catalytic subunit delta isoform-like isoform X1 [K00922; EC 2.7.1.153]
- Pik3ca (106001473): phosphatidylinositol 4,5-bisphosphate 3-kinase catalytic subunit alpha isoform isoform X1 [K00922; EC 2.7.1.153]
- Ctsk (105984894): cathepsin K [K01371; EC 3.4.22.38]
- Fadd (105989060): FAS-associated death domain protein [K02373]
- 106002598: FAS-associated death domain protein-like [K02373]
- Nfkb1 (105991225): nuclear factor NF-kappa-B p105 subunit [K02580]
- Pik3r1 (105985370): phosphatidylinositol 3-kinase regulatory subunit alpha isoform X1 [K02649]
- Pik3r3 (105986178): phosphatidylinositol 3-kinase regulatory subunit gamma [K02649]
- Ripk1 (105985992): receptor-interacting serine/threonine-protein kinase 1 [K02861; EC 2.7.11.1]
- Tnf (105997009): tumor necrosis factor isoform X1 [K03156]
- Cd40 (105981696): tumor necrosis factor receptor superfamily member 5 isoform X1 [K03160]
- Traf3 (105983154): TNF receptor-associated factor 3 [K03174]
- Traf6 (105988129): TNF receptor-associated factor 6 isoform X1 [K03175; EC 2.3.2.27]
- Map2k1 (105981136): dual specificity mitogen-activated protein kinase kinase 1 [K04368; EC 2.7.12.2]
- Map2k2 (105990471): dual specificity mitogen-activated protein kinase kinase 2 [K04369; EC 2.7.12.2]
- Mapk3 (105981830): mitogen-activated protein kinase 3 [K04371; EC 2.7.11.24]
- Mapk1 (105997225): mitogen-activated protein kinase 1 [K04371; EC 2.7.11.24]
- Fos (105986734): proto-oncogene c-Fos [K04379]
- Cd14 (105988656): monocyte differentiation antigen CD14 isoform X1 [K04391]
- Rac1 (105990882): ras-related C3 botulinum toxin substrate 1 [K04392]
- Casp8 (105981481): caspase-8 isoform X1 [K04398; EC 3.4.22.61]
- Tab1 (105991989): TGF-beta-activated kinase 1 and MAP3K7-binding protein 1 [K04403]
- Tab2 (105993663): TGF-beta-activated kinase 1 and MAP3K7-binding protein 2 [K04404]
- Map3k8 (105984525): mitogen-activated protein kinase kinase kinase 8 [K04415; EC 2.7.11.25]
- Map3k7 (105985880): mitogen-activated protein kinase kinase kinase 7 isoform X1 [K04427; EC 2.7.11.25]
- 106001529: LOW QUALITY PROTEIN: mitogen-activated protein kinase kinase kinase 7-like [K04427; EC 2.7.11.25]
- Map2k4 (105983268): dual specificity mitogen-activated protein kinase kinase 4 [K04430; EC 2.7.12.2]
- Map2k7 (105998779): dual specificity mitogen-activated protein kinase kinase 7 isoform X1 [K04431; EC 2.7.12.2]
- Map2k3 (105985703): dual specificity mitogen-activated protein kinase kinase 3 [K04432; EC 2.7.12.2]
- Map2k6 (106002705): dual specificity mitogen-activated protein kinase kinase 6 [K04433; EC 2.7.12.2]
- Mapk10 (105988509): mitogen-activated protein kinase 10 isoform X1 [K04440; EC 2.7.11.24]
- Mapk9 (105996777): mitogen-activated protein kinase 9 isoform X1 [K04440; EC 2.7.11.24]
- Mapk8 (105998906): mitogen-activated protein kinase 8 isoform X1 [K04440; EC 2.7.11.24]
- 105992729: mitogen-activated protein kinase 12 [K04441; EC 2.7.11.24]
- Mapk13 (105995746): mitogen-activated protein kinase 13 [K04441; EC 2.7.11.24]
- Mapk14 (105995771): mitogen-activated protein kinase 14 isoform X1 [K04441; EC 2.7.11.24]
- Akt1 (105983045): RAC-alpha serine/threonine-protein kinase [K04456; EC 2.7.11.1]
- Akt3 (105986533): RAC-gamma serine/threonine-protein kinase isoform X1 [K04456; EC 2.7.11.1]
- Akt2 (105998099): RAC-beta serine/threonine-protein kinase [K04456; EC 2.7.11.1]
- Chuk (105986731): inhibitor of nuclear factor kappa-B kinase subunit alpha isoform X1 [K04467; EC 2.7.11.10]
- Il1b (105988300): interleukin-1 beta [K04519]
- Irf9 (105992528): LOW QUALITY PROTEIN: interferon regulatory factor 9 [K04693]
- Myd88 (105996289): myeloid differentiation primary response protein MyD88 [K04729]
- Irak1 (106000170): interleukin-1 receptor-associated kinase 1 [K04730; EC 2.7.11.1]
- Irak4 (105987554): interleukin-1 receptor-associated kinase 4 isoform X1 [K04733; EC 2.7.11.1]
- Nfkbia (105982592): NF-kappa-B inhibitor alpha [K04734]
- Rela (105989242): transcription factor p65 isoform X1 [K04735]
- Ifnar1 (105994024): interferon alpha/beta receptor 1 [K05130]
- Ifnar2 (105994025): interferon alpha/beta receptor 2 [K05131]
- Tlr1 (105980273): toll-like receptor 1 [K05398]
- 105981511: lipopolysaccharide-binding protein-like [K05399]
- 105981574: lipopolysaccharide-binding protein-like [K05399]
- Ly96 (105994812): lymphocyte antigen 96 isoform X1 [K05400]
- Tlr3 (105992937): toll-like receptor 3 isoform X1 [K05401]
- Tollip (105998588): toll-interacting protein [K05402]
- Tirap (105980703): toll/interleukin-1 receptor domain-containing adapter protein isoform X1 [K05403]
- Tlr7 (105997681): toll-like receptor 7 isoform X1 [K05404]
- Il6 (105991375): interleukin-6 [K05405]
- Il12a (105985549): interleukin-12 subunit alpha [K05406]
- 105983386: C-C motif chemokine 3-like [K05408]
- 105985511: TIR domain-containing adapter molecule 2-like [K05409]
- Tbk1 (105989073): serine/threonine-protein kinase TBK1 isoform X1 [K05410; EC 2.7.11.10]
- Irf3 (105994272): interferon regulatory factor 3 [K05411]
- Cd80 (105987998): T-lymphocyte activation antigen CD80 isoform X1 [K05412]
- Cd86 (105988000): T-lymphocyte activation antigen CD86 isoform X1 [K05413]
- 105988955: interferon alpha-3-like [K05414]
- 105988956: interferon alpha-3-like [K05414]
- 105988976: interferon alpha-2-like [K05414]
- 105988979: interferon alpha-2-like [K05414]
- 105988997: interferon alpha-3-like [K05414]
- 105988998: interferon alpha-3-like [K05414]
- 105989000: interferon alpha-3-like [K05414]
- Ifnb1 (105988975): interferon beta [K05415]
- Cxcl9 (105988566): C-X-C motif chemokine 9 [K05416]
- Il12b (106001299): interleukin-12 subunit beta [K05425]
- Ticam1 (105990289): TIR domain-containing adapter molecule 1 [K05842]
- Spp1 (105995904): secreted phosphoprotein 1 [K06250]
- Ikbkb (105991714): inhibitor of nuclear factor kappa-B kinase subunit beta [K07209; EC 2.7.11.10]
- Ikbkg (106000155): NF-kappa-B essential modulator isoform X1 [K07210]
- Ikbke (105986544): inhibitor of nuclear factor kappa-B kinase subunit epsilon isoform X1 [K07211; EC 2.7.11.10]
- Irf5 (105988384): interferon regulatory factor 5 [K09446]
- Irf7 (105998598): interferon regulatory factor 7 isoform X1 [K09447]
- Cxcl8 (105988541): interleukin-8 [K10030]
- Tlr2 (105995883): toll-like receptor 2 [K10159]
- Tlr4 (105996175): toll-like receptor 4 isoform X1 [K10160]
- 105994585: toll-like receptor 9 isoform X1 [K10161]
- Tlr5 (105984693): toll-like receptor 5 [K10168]
- Tlr6 (105980272): toll-like receptor 6 [K10169]
- Tlr8 (105997671): toll-like receptor 8 [K10170]
- Jak1 (105988847): tyrosine-protein kinase JAK1 [K11217; EC 2.7.10.2]
- Tyk2 (105999053): non-receptor tyrosine-protein kinase TYK2 [K11219; EC 2.7.10.2]
- Stat1 (105995197): signal transducer and activator of transcription 1-alpha/beta [K11220]
- Stat2 (105990116): signal transducer and activator of transcription 2 isoform X1 [K11221]
- Ccl5 (105983400): C-C motif chemokine 5 [K12499]
- Cxcl10 (106002246): C-X-C motif chemokine 10 [K12671]
- Cxcl11 (105988567): C-X-C motif chemokine 11 [K12672]
- 105983398: C-C motif chemokine 4 [K12964]
